Organism: Flavobacterium petrolei. Proteins placed by automatic annotation (unreviewed entries).

Other members. Genes: DR871_011790 (A0A482TUA6)

Pathway: dimethylallyl diphosphate biosynthesis (isoprenoid biosynthesis) in Flavobacterium petrolei.
